RNA processing > RNA homeostasis > NGD No-Go Decay
Physcomitrium patens, MapMan bin assignment (MapMan store resource 542)

Identifier: 16.4.7
Parent bin: RNA processing > RNA homeostasis
Child terms with annotated genes: RNA processing > RNA homeostasis > NGD No-Go Decay > DOM34-HBS1 aberrant mRNA detection complex (2); RNA processing > RNA homeostasis > NGD No-Go Decay > Ribosome-associated Quality Control (RQC) complex (4); RNA processing > RNA homeostasis > NGD No-Go Decay > peptidyl-tRNA hydrolase (VMS1) (1)

RNA processing > RNA homeostasis > NGD No-Go Decay > DOM34-HBS1 aberrant mRNA detection complex (2):
- pp3c4_11130v3.1
- pp3c5_28870v3.1

RNA processing > RNA homeostasis > NGD No-Go Decay > Ribosome-associated Quality Control (RQC) complex (4):
- pp3c11_1040v3.1
- pp3c11_2510v3.1
- pp3c1_12740v3.1
- pp3c6_29680v3.1

RNA processing > RNA homeostasis > NGD No-Go Decay > peptidyl-tRNA hydrolase (VMS1) (1):
- pp3c3_38070v3.1
